A6K4W2
Organism: Rattus norvegicus (translated from human by orthology)
Evidence: text mining, prediction, high-throughput screens or automatic expansion of pathway diagrams; not curated as such by hand
Identifier: A6K4W2

Text-mined or predicted regulation:
1. A6HC66 regulates transcription of A6K4W2 [HTRIdb, PAZAR, DoRothEA confidence D; PMID 19828020]
2. Nfix induces transcription of A6K4W2 [ExTRI; PMID 19337383]
3. Transcription factors without a cited paper, each regulates transcription of A6K4W2: A0A8I5ZMQ8, Egr1, Foxa1, Gata2, Gata3, Mitf, Spi1, Tal1, Tfap2c, Zfp263 [PAZAR, DoRothEA confidence D]; A6IQQ6, Smad4, Zfx [ARACNe-GTEx, ReMap, DoRothEA confidence C]; Cebpz, F7EYG9, Irf1, Irf3, Mxi1, Pou2f1, Sp2 [ReMap, DoRothEA confidence D]; E2f4 [PAZAR, ReMap, DoRothEA confidence B]; Elk1 [HOCOMOCO, JASPAR, ReMap, DoRothEA confidence C]; Ets1 [JASPAR, PAZAR, DoRothEA confidence C]; Etv1 [JASPAR, ReMap, DoRothEA confidence C]; Fos [ENCODE-proximal, PAZAR, DoRothEA confidence D]; Sp1 [ENCODE-proximal]